MapMan bin: Cellular respiration > tricarboxylic acid cycle > mitochondrial NAD-dependent malate dehydrogenase
Species: Solanum lycopersicum
Database: MapMan bin assignment (PLAZA 5.0)
Identifier: 2.3.8
Parent bin: Cellular respiration > tricarboxylic acid cycle

Genes assigned to this bin (2):
- mMDH1 (malate dehydrogenase 1)
- mMDH2 (malate dehydrogenase 2)
